[NiFe] hydrogenase maturation in Brenneria salicis ATCC 15712 = DSM 30166

Class: Protein modification. Proteins placed by automatic annotation (unreviewed entries).

Member. Genes: DES54_103120 (A0A366IAX2)
  C-terminal L-cysteinyl-[HypE protein] + carbamoyl phosphate + ATP + H2O = C-terminal S-carboxamide-L-cysteinyl-[HypE protein] + AMP + phosphate + diphosphate + H(+) [RHEA:55636]
